# Phenylalanine metabolism - Taeniopygia guttata (zebra finch)
KEGG pathway tgu00360
Organism: Taeniopygia guttata (zebra finch) (Eukaryotes > Animals > Birds > Passeriformes)
Derived from the reference map by orthology, which does not show that the pathway is active here.
Class: Metabolism > Amino acid metabolism

[Reactions]
- Phenylpyruvate <=> L-Phenylalanine. L-Phenylalanine + 2-Oxoglutarate <=> Phenylpyruvate + L-Glutamate (R00694, EC 2.6.1.1, 2.6.1.5). Catalysed by tyrosine aminotransferase: TAT (100230394); aspartate aminotransferase, cytoplasmic: GOT1 (100218937); aspartate aminotransferase, mitochondrial: GOT2 (105758742).
- Phenylpyruvate => 2-Hydroxyphenylacetate. Phenylpyruvate + Oxygen <=> 2-Hydroxyphenylacetate + CO2 (R01372, EC 1.13.11.27). Catalysed by 4-hydroxyphenylpyruvate dioxygenase: HPD (100224777).
- Phenylacetaldehyde <=> Phenylacetic acid. Phenylacetaldehyde + NAD+ + H2O <=> Phenylacetic acid + NADH + H+ (R02536, EC 1.2.1.5). Catalysed by aldehyde dehydrogenase (NAD(P)+): 100232483.
- Phenylacetaldehyde <=> Phenylacetic acid. Phenylacetaldehyde + NADP+ + H2O <=> Phenylacetic acid + NADPH + H+ (R02537, EC 1.2.1.5). Catalysed by aldehyde dehydrogenase (NAD(P)+): 100232483.
- Phenylpyruvate <=> 2-Hydroxy-3-phenylpropenoate (R01378, EC 5.3.2.1). Catalysed by phenylpyruvate tautomerase: MIF (100190143), 100232372.
- L-Phenylalanine => Phenylpyruvate. L-Phenylalanine + H2O + Oxygen <=> Phenylpyruvate + Ammonia + Hydrogen peroxide (R00689, EC 1.4.3.2). Catalysed by L-amino-acid oxidase: IL4I1 (100222394).
- L-Phenylalanine => Phenethylamine. L-Phenylalanine <=> Phenethylamine + CO2 (R00699, EC 4.1.1.28). Catalysed by aromatic-L-amino-acid/L-tryptophan decarboxylase: DDC (100226623).
- Phenethylamine <=> Phenylacetaldehyde. Phenethylamine + Oxygen + H2O <=> Phenylacetaldehyde + Ammonia + Hydrogen peroxide (R02613, EC 1.4.3.21, 1.4.3.4). Catalysed by monoamine oxidase: MAOB (100223232), MAOA (100221249); primary-amine oxidase: AOC2 (101234248), AOC3 (101233846), 105758909.
- L-Phenylalanine => L-Tyrosine. Tetrahydrobiopterin + L-Phenylalanine + Oxygen <=> Dihydrobiopterin + L-Tyrosine + H2O (R01795, EC 1.14.16.1). Catalysed by phenylalanine-4-hydroxylase: PAH (100229122).

[Compounds on the reference map, across all species]
Pyruvate; Acetyl-CoA; Succinate; L-Phenylalanine; L-Tyrosine; Acetaldehyde; Succinyl-CoA; Fumarate; Phenylpyruvate; trans-Cinnamate; Benzoyl-CoA; Phenylacetyl-CoA; 2-Hydroxy-2,4-pentadienoate; Phenylacetaldehyde; 4-Hydroxyphenylacetate; 3-(2-Hydroxyphenyl)propanoate; trans-2-Hydroxycinnamate; alpha-Oxo-benzeneacetic acid; 3-Oxoadipyl-CoA; D-Phenylalanine; 2-Phenylacetamide; 2-Hydroxy-3-phenylpropenoate; N-Acetyl-L-phenylalanine; 4-Hydroxy-2-oxopentanoate; 3-(2,3-Dihydroxyphenyl)propanoate; Phenylacetylglutamine; 2-Hydroxy-6-oxonona-2,4-diene-1,9-dioate; Phenethylamine; 3-Hydroxyphenylacetate; Phenylacetylglycine; Phenyllactate; Phenylpropanoate; 2-Hydroxyphenylacetate; Phenylethyl alcohol; 2,6-Dihydroxyphenylacetate; Phenylacetic acid; 3-(3-Hydroxyphenyl)propanoic acid; cis-3-(Carboxy-ethyl)-3,5-cyclo-hexadiene-1,2-diol; trans-3-Hydroxycinnamate; cis-3-(3-Carboxyethenyl)-3,5-cyclohexadiene-1,2-diol; trans-2,3-Dihydroxycinnamate; 2-Hydroxy-6-ketononatrienedioate; 5-Carboxy-2-pentenoyl-CoA; (3S)-3-Hydroxyadipyl-CoA; Phenylglyoxylyl-CoA; 3-Oxo-5,6-dehydrosuberyl-CoA; 3-Oxo-5,6-dehydrosuberyl-CoA semialdehyde; 2-Oxepin-2(3H)-ylideneacetyl-CoA; 2-(1,2-Epoxy-1,2-dihydrophenyl)acetyl-CoA

[Related pathways]
- Glycolysis / Gluconeogenesis; Citrate cycle (TCA cycle); Tyrosine metabolism; Phenylalanine, tyrosine and tryptophan biosynthesis
